# Carbohydrate metabolism > plastidial glycolysis > pyruvate kinase

Organism: Marchantia polymorpha
Source: MapMan bin assignment (MapMan store resource 538)

Genes assigned to this bin (3):
- mapoly0065s0034
- mapoly0046s0082
- mapoly0070s0058

Identifier: 3.12.8
Parent bin: Carbohydrate metabolism > plastidial glycolysis
